Menaquinone biosynthesis in Desulfobacula phenolica

Class: Quinol/quinone metabolism. Proteins placed by automatic annotation (unreviewed entries).

Sub-pathway: menaquinol from 1,4-dihydroxy-2-naphthoate
Step 2 of 2: demethylmenaquinone methyltransferase (EC 2.1.1.163). Genes: menG (SAMN04487931_102227, A0A1H2DV83)
  a 2-demethylmenaquinol + S-adenosyl-L-methionine = a menaquinol + S-adenosyl-L-homocysteine + H(+) [RHEA:42640]

Not placed at a step:
Member: futalosine hydrolase (EC 3.2.2.26). Genes: mqnB (SAMN04487931_102235, A0A1H2DVF9)
  futalosine + H2O = dehypoxanthine futalosine + hypoxanthine [RHEA:25904]
Member: aminodeoxyfutalosine synthase (EC 2.5.1.120). Genes: mqnE (SAMN04487931_12236, A0A1H2K7B1)
  3-[(1-carboxyvinyl)-oxy]benzoate + S-adenosyl-L-methionine + H2O = 6-amino-6-deoxyfutalosine + hydrogencarbonate + L-methionine + H(+) [RHEA:33075]
Member: cyclic dehypoxanthinyl futalosine synthase (EC 1.21.98.1). Genes: mqnC (SAMN04487931_12235, A0A1H2K873)
  dehypoxanthine futalosine + S-adenosyl-L-methionine = cyclic dehypoxanthinylfutalosinate + 5'-deoxyadenosine + L-methionine + H(+) [RHEA:33083]
Member: 5,8-dihydroxy-2-naphthoate synthase (EC 4.1.99.29). Genes: mqnD (SAMN04487931_109128, A0A1H2IRY8)
  cyclic dehypoxanthinylfutalosinate = 1,4-dihydroxy-6-naphthoate + dihydroxyacetone [RHEA:33087]
Member: chorismate dehydratase (EC 4.2.1.151). Genes: mqnA (SAMN04487931_12233, A0A1H2K8C6)
  chorismate = 3-[(1-carboxyvinyl)-oxy]benzoate + H2O [RHEA:40051]
